Organism: Streptococcus ovuberis. Proteins placed by automatic annotation (unreviewed entries).

Other members. Genes: mvk (HF992_06870, A0A7X6N014), HF992_06860 (A0A7X6N048)

Pathway: isopentenyl diphosphate biosynthesis via mevalonate pathway (isoprenoid biosynthesis) in Streptococcus ovuberis.
